Organism: Ectothiorhodospira marina. Proteins placed by automatic annotation (unreviewed entries).

Sub-pathway: D-ribose 5-phosphate from D-ribulose 5-phosphate (non-oxidative stage)
Step 1 of 1: ribose-5-phosphate isomerase (EC 5.3.1.6). Genes: rpiA (SAMN05444515_10778, A0A1H7LCN2)
  aldehydo-D-ribose 5-phosphate = D-ribulose 5-phosphate [RHEA:14657]

Sub-pathway: D-glyceraldehyde 3-phosphate and beta-D-fructose 6-phosphate from D-ribose 5-phosphate and D-xylulose 5-phosphate (non-oxidative stage)
Step 2 of 3: transaldolase (EC 2.2.1.2). Genes: tal (SAMN05444515_11246, A0A1H7NN57)
  D-sedoheptulose 7-phosphate + D-glyceraldehyde 3-phosphate = D-erythrose 4-phosphate + beta-D-fructose 6-phosphate [RHEA:17053]

Pathway: pentose phosphate pathway (carbohydrate degradation) in Ectothiorhodospira marina.
